Organism: Pampusana beccarii. Proteins placed by automatic annotation (unreviewed entries).

Sub-pathway: 5-phospho-alpha-D-ribose 1-diphosphate from D-ribose 5-phosphate (route I)
Step 1 of 1: ribose-phosphate diphosphokinase (EC 2.7.6.1). Genes: Prps2 (ALOBEC_R05630, A0A7L4FFP1)
  D-ribose 5-phosphate + ATP = 5-phospho-alpha-D-ribose 1-diphosphate + AMP + H(+) [RHEA:15609]

Not placed at a step:
Other members. Genes: Prps1 (ALOBEC_R03599, A0A7L4G166)

Pathway: 5-phospho-alpha-D-ribose 1-diphosphate biosynthesis (metabolic intermediate biosynthesis) in Pampusana beccarii.
